DUMP biosynthesis in Flavobacterium columnare

Class: Pyrimidine metabolism. Proteins placed by automatic annotation (unreviewed entries).

Sub-pathway: dUMP from dCTP (dUTP route)
Step 2 of 2: dUTP diphosphatase (EC 3.6.1.23). Genes: dut (EH230_09710, A0A437UBZ9)
  dUTP + H2O = dUMP + diphosphate + H(+) [RHEA:10248]
